Pathway: Pyruvate metabolism - Gordonia bronchialis
KEGG pathway gbr00620
Organism: Gordonia bronchialis (Prokaryotes > Bacteria > Actinomycetota > Gordonia)
Derived from the reference map by orthology, which does not show that the pathway is active here.
Class: Metabolism > Carbohydrate metabolism

Pyruvate oxidation, pyruvate => acetyl-CoA (module M00307, complete in this genome):
1) Pyruvate + Thiamin diphosphate => 2-(alpha-Hydroxyethyl)thiamine diphosphate. Pyruvate + Thiamin diphosphate <=> 2-(alpha-Hydroxyethyl)thiamine diphosphate + CO2 (R00014, EC 1.2.4.1). Catalysed by pyruvate dehydrogenase E1 component: Gbro_3119.
2) 2-(alpha-Hydroxyethyl)thiamine diphosphate + Enzyme N6-(lipoyl)lysine <=> [Dihydrolipoyllysine-residue acetyltransferase] S-acetyldihydrolipoyllysine + Thiamin diphosphate (R03270, EC 1.2.4.1). Catalysed by pyruvate dehydrogenase E1 component: Gbro_3119.
3) [Dihydrolipoyllysine-residue acetyltransferase] S-acetyldihydrolipoyllysine <=> Acetyl-CoA + Enzyme N6-(dihydrolipoyl)lysine. Acetyl-CoA + Enzyme N6-(dihydrolipoyl)lysine <=> CoA + [Dihydrolipoyllysine-residue acetyltransferase] S-acetyldihydrolipoyllysine (R02569, EC 2.3.1.12). Catalysed by pyruvate dehydrogenase E2 component (dihydrolipoyllysine-residue acetyltransferase): Gbro_3074.
- Alternative to steps 1-3: Pyruvate => Acetyl-CoA. Pyruvate + CoA + NAD+ <=> Acetyl-CoA + CO2 + NADH + H+ (R00209, EC 1.2.1.104). Catalysed by pyruvate dehydrogenase E1 component: Gbro_3119; dihydrolipoyl dehydrogenase: Gbro_0745; pyruvate dehydrogenase E2 component (dihydrolipoyllysine-residue acetyltransferase): Gbro_3074.
4) Enzyme N6-(dihydrolipoyl)lysine <=> Enzyme N6-(lipoyl)lysine. Enzyme N6-(dihydrolipoyl)lysine + NAD+ <=> Enzyme N6-(lipoyl)lysine + NADH + H+ (R07618, EC 1.8.1.4). Catalysed by dihydrolipoyl dehydrogenase: Gbro_0745.

Phosphate acetyltransferase-acetate kinase pathway, acetyl-CoA => acetate (module M00579, complete in this genome):
1) Acetyl-CoA <=> Acetyl phosphate. Acetyl-CoA + Orthophosphate <=> CoA + Acetyl phosphate (R00230, EC 2.3.1.8). Catalysed by phosphate acetyltransferase: Gbro_4398.
2) Acetyl phosphate <=> Acetate. ATP + Acetate <=> ADP + Acetyl phosphate (R00315, EC 2.7.2.1). Catalysed by acetate kinase: Gbro_4397.

CAM (Crassulacean acid metabolism), dark (module M00168, complete in this genome):
1) Phosphoenolpyruvate + CO2 => Oxaloacetate. Orthophosphate + Oxaloacetate <=> H2O + Phosphoenolpyruvate + CO2 (R00345, EC 4.1.1.31). Catalysed by phosphoenolpyruvate carboxylase: Gbro_2367.
2) Oxaloacetate <=> (S)-Malate. (S)-Malate + NAD+ <=> Oxaloacetate + NADH + H+ (R00342, EC 1.1.1.37). Catalysed by malate dehydrogenase: Gbro_2783.

Further reactions:
- Phosphoenolpyruvate => Pyruvate. ATP + Pyruvate <=> ADP + Phosphoenolpyruvate (R00200, EC 2.7.1.40). Catalysed by pyruvate kinase: Gbro_2940.
- Acetyl phosphate => Acetate. Acetyl phosphate + H2O <=> Acetate + Orthophosphate (R00317, EC 3.6.1.7). Catalysed by acylphosphatase: Gbro_2075.
- Acetate <=> Acetyl adenylate. ATP + Acetate <=> Diphosphate + Acetyl adenylate (R00316, EC 6.2.1.1). Catalysed by acetyl-CoA synthetase: Gbro_0083, Gbro_0513.
- Acetyl adenylate <=> Acetyl-CoA. Acetyl adenylate + CoA <=> AMP + Acetyl-CoA (R00236, EC 6.2.1.1). Catalysed by acetyl-CoA synthetase: Gbro_0083, Gbro_0513.
- Acetyl-CoA => Acetoacetyl-CoA. 2 Acetyl-CoA <=> CoA + Acetoacetyl-CoA (R00238, EC 2.3.1.9). Catalysed by acetyl-CoA C-acetyltransferase: Gbro_1524, Gbro_1615, Gbro_1950, Gbro_3355, Gbro_3966, Gbro_4166, Gbro_4453, Gbro_4504.
- Acetyl-CoA => (S)-Malate. (S)-Malate + CoA <=> Acetyl-CoA + H2O + Glyoxylate (R00472, EC 2.3.3.9). Catalysed by malate synthase: Gbro_2767.
- (S)-Malate <=> Pyruvate. (S)-Malate + NAD+ <=> Pyruvate + CO2 + NADH + H+ (R00214, EC 1.1.1.38). Catalysed by malate dehydrogenase (oxaloacetate-decarboxylating): Gbro_0588.
- Pyruvate => Oxaloacetate. ATP + Pyruvate + HCO3- <=> ADP + Orthophosphate + Oxaloacetate (R00344, EC 6.4.1.1). Catalysed by pyruvate carboxylase: Gbro_1816.
- Pyruvate => Acetate. Pyruvate + Ubiquinone + H2O <=> Acetate + Ubiquinol + CO2 (R03145, EC 1.2.5.1). Catalysed by pyruvate dehydrogenase (quinone): Gbro_2788.
- Acetyl-CoA => Malonyl-CoA. ATP + Acetyl-CoA + HCO3- <=> ADP + Orthophosphate + Malonyl-CoA (R00742, EC 6.4.1.2). Catalysed by acetyl-CoA carboxylase biotin carboxyl carrier protein: Gbro_3523; acetyl-CoA/propionyl-CoA/long-chain acyl-CoA carboxylase, biotin carboxylase, biotin carboxyl carrier protein: Gbro_1832; acetyl-CoA/propionyl-CoA carboxylase carboxyl transferase subunit: Gbro_3124.
- Acetyl-CoA => alpha-Isopropylmalate. alpha-Isopropylmalate + CoA <=> Acetyl-CoA + 3-Methyl-2-oxobutanoic acid + H2O (R01213, EC 2.3.3.13). Catalysed by 2-isopropylmalate synthase: Gbro_0455.
- Phosphoenolpyruvate => Pyruvate. Nucleoside triphosphate + Pyruvate <=> NDP + Phosphoenolpyruvate (R02320, EC 2.7.1.40). Catalysed by pyruvate kinase: Gbro_2940.
- Oxaloacetate <=> Phosphoenolpyruvate. GTP + Oxaloacetate <=> GDP + Phosphoenolpyruvate + CO2 (R00431, EC 4.1.1.32). Catalysed by phosphoenolpyruvate carboxykinase (GTP): Gbro_4475.
- Oxaloacetate <=> Phosphoenolpyruvate. ITP + Oxaloacetate <=> IDP + Phosphoenolpyruvate + CO2 (R00726, EC 4.1.1.32). Catalysed by phosphoenolpyruvate carboxykinase (GTP): Gbro_4475.
- (S)-Malate <=> Fumarate. (S)-Malate <=> Fumarate + H2O (R01082, EC 4.2.1.2). Catalysed by fumarate hydratase, class II: Gbro_1669.
- (S)-Malate <=> Oxaloacetate. (S)-Malate + FAD <=> Oxaloacetate + FADH2 (R01257, EC 1.1.5.4). Catalysed by malate dehydrogenase (quinone): Gbro_2132.
- (S)-Lactate => Acetate. (S)-Lactate + Oxygen <=> Acetate + CO2 + H2O (R00319, EC 1.13.12.4). Catalysed by lactate 2-monooxygenase: Gbro_4523.
- (S)-Lactate <=> Pyruvate. (S)-Lactate + NAD+ <=> Pyruvate + NADH + H+ (R00703, EC 1.1.1.27). Catalysed by L-lactate dehydrogenase: Gbro_1116.
- Ethanol <=> Acetaldehyde. Ethanol + NADP+ <=> Acetaldehyde + NADPH + H+ (R00746, EC 1.1.1.2). Catalysed by alcohol dehydrogenase (NADP+): Gbro_4553.
- Acetaldehyde <=> Acetyl-CoA. Acetaldehyde + CoA + NAD+ <=> Acetyl-CoA + NADH + H+ (R00228, EC 1.2.1.10). Catalysed by acetaldehyde dehydrogenase: Gbro_0239, Gbro_0910.
- Acetaldehyde <=> Acetate. Acetaldehyde + NAD+ + H2O <=> Acetate + NADH + H+ (R00710, EC 1.2.1.3). Catalysed by aldehyde dehydrogenase (NAD+): Gbro_0958, Gbro_1599, Gbro_3847.
- Ethanol <=> Acetaldehyde. Ethanol + NAD+ <=> Acetaldehyde + NADH + H+ (R00754, EC 1.1.1.1). Catalysed by S-(hydroxymethyl)glutathione dehydrogenase / alcohol dehydrogenase: Gbro_3128; alcohol dehydrogenase, propanol-preferring: Gbro_0581, Gbro_3529.
- (R)-S-Lactoylglutathione => (R)-Lactate. (R)-S-Lactoylglutathione + H2O <=> Glutathione + (R)-Lactate (R01736, EC 3.1.2.6). Catalysed by hydroxyacylglutathione hydrolase: Gbro_2310.

Compounds on the reference map, across all species:
Pyruvate; Acetyl-CoA; Acetate; Oxaloacetate; Succinate; Formate; Thiamin diphosphate; Phosphoenolpyruvate; Malonyl-CoA; Acetaldehyde; Fumarate; (S)-Malate; (S)-Lactate; Acetyl phosphate; (R)-Lactate; Acetoacetyl-CoA; (S)-Lactaldehyde; Ethanol; Methylglyoxal; (R)-Lactaldehyde; (R)-2-Hydroxybutane-1,2,4-tricarboxylate; (R)-2-Ethylmalate; alpha-Isopropylmalate; Acetylenedicarboxylate; (R)-S-Lactoylglutathione; 2-Hydroxyethylenedicarboxylate; 2-(alpha-Hydroxyethyl)thiamine diphosphate; Acetyl adenylate; 2-Propylmalate; Enzyme N6-(lipoyl)lysine; Enzyme N6-(dihydrolipoyl)lysine; [Dihydrolipoyllysine-residue acetyltransferase] S-acetyldihydrolipoyllysine

Modules complete in this genome:
- Phosphate acetyltransferase-acetate kinase pathway, acetyl-CoA => acetate (M00579)
- CAM (Crassulacean acid metabolism), dark (M00168)
- Pyruvate oxidation, pyruvate => acetyl-CoA (M00307)

Related pathways:
- Glycolysis / Gluconeogenesis; Citrate cycle (TCA cycle); Fatty acid biosynthesis; Alanine, aspartate and glutamate metabolism; Glycine, serine and threonine metabolism; Valine, leucine and isoleucine biosynthesis; Lysine biosynthesis; Glyoxylate and dicarboxylate metabolism; Propanoate metabolism; Butanoate metabolism; Nicotinate and nicotinamide metabolism; Biosynthesis of enediyne antibiotics
